Lipoprotein biosynthesis (N-acyl transfer) in Mycobacterium avium subsp. hominissuis

Class: Protein modification. Proteins placed by automatic annotation (unreviewed entries).

Member: apolipoprotein N-acyltransferase (EC 2.3.1.269). Genes: lnt (DFS55_14115, A0A3B6X8I0)
  N-terminal S-1,2-diacyl-sn-glyceryl-L-cysteinyl-[lipoprotein] + a glycerophospholipid = N-acyl-S-1,2-diacyl-sn-glyceryl-L-cysteinyl-[lipoprotein] + a 2-acyl-sn-glycero-3-phospholipid + H(+) [RHEA:48228]
